# Biotin metabolism - Parasaccharibacter sp. TMW 2.1888
KEGG pathway parz00780
Organism: Parasaccharibacter sp. TMW 2.1888 (Prokaryotes > Bacteria > Alphaproteobacteria > Parasaccharibacter)
Derived from the reference map by orthology, which does not show that the pathway is active here.
Class: Metabolism > Metabolism of cofactors and vitamins

Biotin (vitamin H or vitamin B7) is the essential cofactor of biotin-dependent carboxylases, such as pyruvate carboxylase and acetyl-CoA carboxylase. Mammals cannot synthesize biotin, while in bacteria, fungi, and plants it is synthesized from pimelate thioester through different pathways. In E. coli and many organisms, pimelate thioester is derived from malonyl-ACP. The pathway starts with the methylation to malonyl-ACP methyl ester, followed by the fatty acid chain elongation cycle to form pimeloyl-ACP methyl ester, which is then demethylated to form pimeloyl-ACP. Pimeloyl-ACP is converted to biotin through the final four steps in the biotin bicyclic ring assembly, which are conserved among biotin-producing organisms. In B. subtilis, biotin is derived from pimeloyl-ACP formed by oxidative cleavage of long-chain acyl-ACPs. Some bacteria synthesize biotin from pimeloyl-CoA derived from pimelate. Biotin is covalently attached to biotin-dependent carboxylase by biotin protein ligase, also known as holocarboxylase synthase in mammals, to form an active holocarboxylase. After degradation of the biotinylated carboxylase into biocytin, it is further degraded by biotinidase to release free biotin, which is recycled in holocarboxylase synthesis. Biotin is catabolized by beta-oxidation of the valeric acid side chain or oxidation of sulfur in the heterocyclic ring.

## Pimeloyl-ACP biosynthesis, BioC-BioH pathway, malonyl-ACP => pimeloyl-ACP (module M00572, complete in this genome)
1) Malonyl-[acyl-carrier protein] => Malonyl-[acp] methyl ester. Reaction R09543. No gene is listed for this step.
2) Malonyl-[acp] methyl ester => 3-Ketoglutaryl-[acp] methyl ester. Malonyl-[acp] methyl ester + Malonyl-[acyl-carrier protein] <=> 3-Ketoglutaryl-[acp] methyl ester + CO2 + Acyl-carrier protein (R10115, EC 2.3.1.179, 2.3.1.41). Catalysed by 3-oxoacyl-[acyl-carrier-protein] synthase I: DTQ13_05175; 3-oxoacyl-[acyl-carrier-protein] synthase II: fabF (DTQ13_00125).
3) 3-Ketoglutaryl-[acp] methyl ester => 3-Hydroxyglutaryl-[acp] methyl ester. 3-Ketoglutaryl-[acp] methyl ester + NADPH + H+ <=> 3-Hydroxyglutaryl-[acp] methyl ester + NADP+ (R10116, EC 1.1.1.100). Catalysed by 3-oxoacyl-[acyl-carrier protein] reductase: fabG (DTQ13_00135), DTQ13_07855.
4) 3-Hydroxyglutaryl-[acp] methyl ester => Enoylglutaryl-[acp] methyl ester. 3-Hydroxyglutaryl-[acp] methyl ester <=> Enoylglutaryl-[acp] methyl ester + H2O (R10117, EC 4.2.1.59). Catalysed by 3-hydroxyacyl-[acyl-carrier-protein] dehydratase: fabZ (DTQ13_07505).
5) Enoylglutaryl-[acp] methyl ester => Glutaryl-[acp] methyl ester. Enoylglutaryl-[acp] methyl ester + NADPH + H+ <=> Glutaryl-[acp] methyl ester + NADP+ (R10118, EC 1.3.1.10). Catalysed by enoyl-[acyl-carrier protein] reductase I: DTQ13_00340.
6) Glutaryl-[acp] methyl ester => 3-Ketopimeloyl-[acp] methyl ester. Glutaryl-[acp] methyl ester + Malonyl-[acyl-carrier protein] <=> 3-Ketopimeloyl-[acp] methyl ester + CO2 + Acyl-carrier protein (R10119, EC 2.3.1.179, 2.3.1.41). Catalysed by 3-oxoacyl-[acyl-carrier-protein] synthase I: DTQ13_05175; 3-oxoacyl-[acyl-carrier-protein] synthase II: fabF.
7) 3-Ketopimeloyl-[acp] methyl ester => 3-Hydroxypimeloyl-[acp] methyl ester. 3-Ketopimeloyl-[acp] methyl ester + NADPH + H+ <=> 3-Hydroxypimeloyl-[acp] methyl ester + NADP+ (R10120, EC 1.1.1.100). Catalysed by 3-oxoacyl-[acyl-carrier protein] reductase: fabG, DTQ13_07855.
8) 3-Hydroxypimeloyl-[acp] methyl ester => Enoylpimeloyl-[acp] methyl ester. 3-Hydroxypimeloyl-[acp] methyl ester <=> Enoylpimeloyl-[acp] methyl ester + H2O (R10121, EC 4.2.1.59). Catalysed by 3-hydroxyacyl-[acyl-carrier-protein] dehydratase: fabZ.
9) Enoylpimeloyl-[acp] methyl ester => Pimeloyl-[acyl-carrier protein] methyl ester. Enoylpimeloyl-[acp] methyl ester + NADPH + H+ <=> Pimeloyl-[acyl-carrier protein] methyl ester + NADP+ (R10122, EC 1.3.1.10). Catalysed by enoyl-[acyl-carrier protein] reductase I: DTQ13_00340.
10) Pimeloyl-[acyl-carrier protein] methyl ester => Pimeloyl-[acyl-carrier protein]. Pimeloyl-[acyl-carrier protein] methyl ester + H2O <=> Pimeloyl-[acyl-carrier protein] + Methanol (R09725, EC 3.1.1.85). Catalysed by pimeloyl-[acyl-carrier protein] methyl ester esterase: DTQ13_04675.

## Biotin biosynthesis, pimeloyl-ACP/CoA => biotin (module M00123, complete in this genome)
1) Pimeloyl-[acyl-carrier protein] => 8-Amino-7-oxononanoate. Pimeloyl-[acyl-carrier protein] + L-Alanine <=> 8-Amino-7-oxononanoate + Acyl-carrier protein + CO2 (R10124, EC 2.3.1.47). Catalysed by 8-amino-7-oxononanoate synthase: DTQ13_04680.
2) New starting compound: Pimeloyl-CoA => 8-Amino-7-oxononanoate. Pimeloyl-CoA + L-Alanine <=> 8-Amino-7-oxononanoate + CoA + CO2 (R03210, EC 2.3.1.47). Catalysed by 8-amino-7-oxononanoate synthase: DTQ13_04680.
3) 8-Amino-7-oxononanoate => 7,8-Diaminononanoate. S-Adenosyl-L-methionine + 8-Amino-7-oxononanoate <=> S-Adenosyl-4-methylthio-2-oxobutanoate + 7,8-Diaminononanoate (R03231, EC 2.6.1.62). Catalysed by adenosylmethionine---8-amino-7-oxononanoate aminotransferase: DTQ13_04685.
4) 7,8-Diaminononanoate => Dethiobiotin. ATP + 7,8-Diaminononanoate + CO2 <=> ADP + Orthophosphate + Dethiobiotin (R03182, EC 6.3.3.3). Catalysed by dethiobiotin synthetase: DTQ13_04670.
5) Dethiobiotin => Biotin. Dethiobiotin + Sulfur donor + 2 S-Adenosyl-L-methionine + 2 e- + 2 H+ <=> Biotin + 2 L-Methionine + 2 5'-Deoxyadenosine (R01078, EC 2.8.1.6). Catalysed by biotin synthase: bioB (DTQ13_00160).

## Further reactions
8-Amino-7-(carboxyamino)nonanoate => Dethiobiotin. 8-Amino-7-(carboxyamino)nonanoate + ATP <=> Dethiobiotin + ADP + Orthophosphate (R12934, EC 6.3.3.3). Catalysed by dethiobiotin synthetase: DTQ13_04670.
Biotin => Biotinyl-5'-AMP. ATP + Biotin <=> Diphosphate + Biotinyl-5'-AMP (R01074, EC 6.3.4.15). Catalysed by BirA family transcriptional regulator, biotin operon repressor / biotin---[acetyl-CoA-carboxylase] ligase: DTQ13_00695.
Biotinyl-5'-AMP => Holo-[carboxylase]. Biotinyl-5'-AMP + Apo-[carboxylase] <=> AMP + Holo-[carboxylase] (R05145, EC 6.3.4.15). Catalysed by BirA family transcriptional regulator, biotin operon repressor / biotin---[acetyl-CoA-carboxylase] ligase: DTQ13_00695.

## Other genes on the map
DTQ13_00065: aminotransferase class I/II-fold pyridoxal phosphate-dependent enzyme [K00654; EC 2.3.1.50]

## Modules complete in this genome
Biotin biosynthesis, pimeloyl-ACP/CoA => biotin (M00123)
Pimeloyl-ACP biosynthesis, BioC-BioH pathway, malonyl-ACP => pimeloyl-ACP (M00572)
